# Glycolysis / Gluconeogenesis - Acidianus brierleyi
KEGG pathway abri00010
Organism: Acidianus brierleyi (Prokaryotes > Archaea > Thermoproteota > Acidianus)
Derived from the reference map by orthology, which does not show that the pathway is active here.
Only part of this genome's gene assignments is listed here.
Class: Metabolism > Carbohydrate metabolism

[Glycolysis, core module involving three-carbon compounds (module M00002, complete in this genome)]
(1) Glycerone phosphate <=> D-Glyceraldehyde 3-phosphate. D-Glyceraldehyde 3-phosphate <=> Glycerone phosphate (R01015, EC 5.3.1.1). Catalysed by triosephosphate isomerase (TIM): tpiA (DFR85_11710).
(2) D-Glyceraldehyde 3-phosphate <=> 3-Phospho-D-glyceroyl phosphate. Reaction R01061 or R01063.
(3) 3-Phospho-D-glyceroyl phosphate <=> 3-Phospho-D-glycerate. ATP + 3-Phospho-D-glycerate <=> ADP + 3-Phospho-D-glyceroyl phosphate (R01512, EC 2.7.2.3). Catalysed by phosphoglycerate kinase: pgk (DFR85_10245).
(4) 3-Phospho-D-glycerate <=> 2-Phospho-D-glycerate. 2-Phospho-D-glycerate <=> 3-Phospho-D-glycerate (R01518, EC 5.4.2.11, 5.4.2.12). Catalysed by 2,3-bisphosphoglycerate-dependent phosphoglycerate mutase: DFR85_01320; 2,3-bisphosphoglycerate-independent phosphoglycerate mutase: DFR85_07960.
(5) 2-Phospho-D-glycerate <=> Phosphoenolpyruvate. 2-Phospho-D-glycerate <=> Phosphoenolpyruvate + H2O (R00658, EC 4.2.1.11). Catalysed by enolase 1/2/3: DFR85_10465.
(6) Phosphoenolpyruvate => Pyruvate. ATP + Pyruvate <=> ADP + Phosphoenolpyruvate (R00200, EC 2.7.1.40). Catalysed by pyruvate kinase: pyk (DFR85_01085), pyk (DFR85_14250).

[Gluconeogenesis, oxaloacetate => fructose-6P (module M00003, partly present)]
(1) Oxaloacetate => Phosphoenolpyruvate. Reaction R00431 or R00726 or R00341.
(2) Phosphoenolpyruvate <=> 2-Phospho-D-glycerate. Reaction R00658 (DFR85_10465), as in step 5 of module M00002.
(3) 2-Phospho-D-glycerate <=> 3-Phospho-D-glycerate. Reaction R01518 (DFR85_01320, DFR85_07960), as in step 4 of module M00002.
(4) 3-Phospho-D-glycerate <=> 3-Phospho-D-glyceroyl phosphate. Reaction R01512 (pgk), as in step 3 of module M00002.
(5) 3-Phospho-D-glyceroyl phosphate <=> D-Glyceraldehyde 3-phosphate. Reaction R01061 or R01063.
(6) D-Glyceraldehyde 3-phosphate <=> Glycerone phosphate. Reaction R01015 (tpiA), as in step 1 of module M00002.
(7) Glycerone phosphate + D-Glyceraldehyde 3-phosphate <=> D-Fructose 1,6-bisphosphate. D-Fructose 1,6-bisphosphate <=> Glycerone phosphate + D-Glyceraldehyde 3-phosphate (R01068, EC 4.1.2.13). Catalysed by fructose 1,6-bisphosphate aldolase/phosphatase: DFR85_07450; fructose-bisphosphate aldolase, class I: DFR85_06465.
(8) D-Fructose 1,6-bisphosphate => D-Fructose 6-phosphate. D-Fructose 1,6-bisphosphate + H2O <=> D-Fructose 6-phosphate + Orthophosphate (R00762, EC 3.1.3.11). Catalysed by fructose 1,6-bisphosphate aldolase/phosphatase: DFR85_07450.

[Further reactions]
  Pyruvate <=> Acetyl-CoA. 2 Reduced ferredoxin + Acetyl-CoA + CO2 + 2 H+ <=> 2 Oxidized ferredoxin + Pyruvate + CoA (R01196, EC 1.2.7.1, 1.2.7.11). Catalysed by pyruvate ferredoxin oxidoreductase alpha subunit: DFR85_02440, DFR85_13880; pyruvate ferredoxin oxidoreductase beta subunit: DFR85_02435, DFR85_13885; pyruvate ferredoxin oxidoreductase delta subunit: DFR85_02445, DFR85_13875; pyruvate ferredoxin oxidoreductase gamma subunit: DFR85_02450, DFR85_13870; 2-oxoglutarate/2-oxoacid ferredoxin oxidoreductase subunit alpha: DFR85_02180, DFR85_12545; 2-oxoglutarate/2-oxoacid ferredoxin oxidoreductase subunit beta: DFR85_02175, DFR85_12540.
  Enzyme N6-(dihydrolipoyl)lysine <=> Enzyme N6-(lipoyl)lysine. Enzyme N6-(dihydrolipoyl)lysine + NAD+ <=> Enzyme N6-(lipoyl)lysine + NADH + H+ (R07618, EC 1.8.1.4). Catalysed by dihydrolipoyl dehydrogenase: DFR85_02120, DFR85_09125, lpdA (DFR85_09320), DFR85_11405.
  alpha-D-Glucose <=> beta-D-Glucose (R01602, EC 5.1.3.3). Catalysed by aldose 1-epimerase: DFR85_02365.
  Pyruvate <=> Phosphoenolpyruvate. ATP + Pyruvate + H2O <=> AMP + Phosphoenolpyruvate + Orthophosphate (R00199, EC 2.7.9.2). Catalysed by pyruvate, water dikinase: ppsA (DFR85_10605), DFR85_12260.
  Acetyl-CoA => Acetate. ATP + Acetate + CoA <=> ADP + Acetyl-CoA + Orthophosphate (R00229, EC 6.2.1.13). Catalysed by acetate---CoA ligase (ADP-forming): DFR85_05290.
  Acetate => Acetyl-CoA. ATP + Acetate + CoA <=> AMP + Diphosphate + Acetyl-CoA (R00235, EC 6.2.1.1). Catalysed by acetyl-CoA synthetase: acs (DFR85_06225), DFR85_12015, DFR85_13850, DFR85_14670, acs (DFR85_14940), DFR85_14975, DFR85_15465, DFR85_15645.

[Modules complete in this genome]
  Glycolysis, core module involving three-carbon compounds (M00002)
  Pyruvate oxidation, pyruvate => acetyl-CoA (M00307)
